Chorismate biosynthesis in Botryotinia narcissicola

Class: Metabolic intermediate biosynthesis. Proteins placed by automatic annotation (unreviewed entries).

Sub-pathway: chorismate from D-erythrose 4-phosphate and phosphoenolpyruvate
Step 1 of 7: 3-deoxy-7-phosphoheptulonate synthase (EC 2.5.1.54). Genes: BOTNAR_0050g00370 (A0A4Z1J615)
  D-erythrose 4-phosphate + phosphoenolpyruvate + H2O = 7-phospho-2-dehydro-3-deoxy-D-arabino-heptonate + phosphate [RHEA:14717]
Step 7 of 7: chorismate synthase (EC 4.2.3.5). Genes: BOTNAR_0201g00110 (A0A4Z1I7W9)
  5-O-(1-carboxyvinyl)-3-phosphoshikimate = chorismate + phosphate [RHEA:21020]
